MapMan bin: Vesicle trafficking > post-Golgi trafficking > target membrane fusion > membrane fusion complexes > R-type SNARE longin components
Species: Punica granatum
Database: MapMan bin assignment (PLAZA 5.0)
Identifier: 22.3.5.1.5
Parent bin: Vesicle trafficking > post-Golgi trafficking > target membrane fusion > membrane fusion complexes
Child terms with annotated genes: Vesicle trafficking > post-Golgi trafficking > target membrane fusion > membrane fusion complexes > R-type SNARE longin components > VAMP7-group component (9); Vesicle trafficking > post-Golgi trafficking > target membrane fusion > membrane fusion complexes > R-type SNARE longin components > YKT6-group component (2); Vesicle trafficking > post-Golgi trafficking > target membrane fusion > membrane fusion complexes > R-type SNARE longin components > SEC22-group component (3)

Vesicle trafficking > post-Golgi trafficking > target membrane fusion > membrane fusion complexes > R-type SNARE longin components > VAMP7-group component (9):
PGR083G2701 PGR044G1240 PGR044G0542 PGR142G0780 PGR102G2785 PGR044G1325 PGR142G2453 PGR031G0617 PGR004G0602

Vesicle trafficking > post-Golgi trafficking > target membrane fusion > membrane fusion complexes > R-type SNARE longin components > YKT6-group component (2):
- PGR142G2272
- PGR102G2532

Vesicle trafficking > post-Golgi trafficking > target membrane fusion > membrane fusion complexes > R-type SNARE longin components > SEC22-group component (3):
PGR142G3955, PGR119G1428, PGR049G0011
